A KEGG organism pathway
Organism: Bradyrhizobium daqingense (Prokaryotes > Bacteria > Alphaproteobacteria > Bradyrhizobium)
Projected from a reference pathway through KEGG orthologs, so not all of it need apply to this organism.
Only part of this genome's gene assignments is listed here.

Interactions and regulation (reference wiring, genes placed by orthology)
  Key: -> activation, -| inhibition, => induced expression, =| repressed expression, --- binding, -+- dissociation, ..> indirect effect, -/- lost interaction, ... state change.
  LPJ38_23695 [acrA] --- LPJ38_00010 [acrB]/LPJ38_17690 [acrB]
  the complex of LPJ38_23695 [acrA] + LPJ38_00010 [acrB]/LPJ38_17690 [acrB] --- LPJ38_18140 [tolC]/LPJ38_24445 [tolC]
  lpxA -> KDO2-lipid A

Genes
  lpxA (LPJ38_25975): UDP-N-acetylglucosamine acyltransferase [K00677; EC 2.3.1.129]
  LPJ38_02835: N-acetylmuramoyl-L-alanine amidase [K01448; EC 3.5.1.28]
  LPJ38_23695: efflux RND transporter periplasmic adaptor subunit [K03585]
  LPJ38_13490: trypsin-like peptidase domain-containing protein [K04771; EC 3.4.21.107]
  LPJ38_14830: Do family serine endopeptidase [K04771; EC 3.4.21.107]
  LPJ38_15730: Do family serine endopeptidase [K04771; EC 3.4.21.107]
  LPJ38_18585: Do family serine endopeptidase [K04771; EC 3.4.21.107]
  LPJ38_18140: TolC family outer membrane protein [K12340]
  LPJ38_24445: TolC family outer membrane protein [K12340]
  LPJ38_00010: multidrug efflux RND transporter permease subunit [K18138]
  LPJ38_17690: efflux RND transporter permease subunit [K18138]

This pathway is Cationic antimicrobial peptide (CAMP) resistance - Bradyrhizobium daqingense.
KEGG pathway bdg01503
Class: Human Diseases > Drug resistance: antimicrobial
